Protein homeostasis > ubiquitin-proteasome system > membrane-associated protein degradation > ER-associated protein degradation (ERAD) > delivery to proteasome > ubiquitin shuttling factor (DDI1)
Acer truncatum, MapMan bin assignment (PLAZA 5.0)

Identifier: 19.2.4.2.4.2
Parent bin: Protein homeostasis > ubiquitin-proteasome system > membrane-associated protein degradation > ER-associated protein degradation (ERAD) > delivery to proteasome

Genes assigned to this bin (1):
- Atru.chr2.3848
